# Biosynthesis of unsaturated fatty acids - Rhododendron vialii
KEGG pathway rvl01040
Organism: Rhododendron vialii (Eukaryotes > Plants > Eudicots > Heath family)
Derived from the reference map by orthology, which does not show that the pathway is active here.
Class: Metabolism > Lipid metabolism

beta-Oxidation, peroxisome, VLCFA (module M00861, partly present):
Step 1: (6Z,9Z,12Z,15Z,18Z,21Z)-Tetracosahexaenoyl-CoA => (2E,6Z,9Z,12Z,15Z,18Z,21Z)-Tetracosaheptaenoyl-CoA. (6Z,9Z,12Z,15Z,18Z,21Z)-Tetracosahexaenoyl-CoA + Oxygen <=> (2E,6Z,9Z,12Z,15Z,18Z,21Z)-Tetracosaheptaenoyl-CoA + Hydrogen peroxide (R07934, EC 1.3.3.6). Catalysed by acyl-CoA oxidase: 131302446, 131308156, 131312337, 131322132, 131329392.
Step 2: (2E,6Z,9Z,12Z,15Z,18Z,21Z)-Tetracosaheptaenoyl-CoA => (3R,6Z,9Z,12Z,15Z,18Z,21Z)-3-Hydroxytetracosahexaenoyl-CoA. Reaction R07935. No gene is listed for this step.
Step 3: (3R,6Z,9Z,12Z,15Z,18Z,21Z)-3-Hydroxytetracosahexaenoyl-CoA => (6Z,9Z,12Z,15Z,18Z,21Z)-3-Oxotetracosahexaenoyl-CoA. Reaction R07936. No gene is listed for this step.
Step 4: (6Z,9Z,12Z,15Z,18Z,21Z)-3-Oxotetracosahexaenoyl-CoA => (4Z,7Z,10Z,13Z,16Z,19Z)-Docosahexaenoyl-CoA. (4Z,7Z,10Z,13Z,16Z,19Z)-Docosahexaenoyl-CoA + Acetyl-CoA <=> CoA + (6Z,9Z,12Z,15Z,18Z,21Z)-3-Oxotetracosahexaenoyl-CoA (R07937, EC 2.3.1.16). Catalysed by acetyl-CoA acyltransferase 1: 131300387, 131314168, 131318021.
Step 5: New starting compound: (6Z,9Z,12Z,15Z,18Z)-Tetracosapentaenoyl-CoA => (2E,6Z,9Z,12Z,15Z,18Z)-Tetracosahexaenoyl-CoA. (6Z,9Z,12Z,15Z,18Z)-Tetracosapentaenoyl-CoA + Oxygen <=> (2E,6Z,9Z,12Z,15Z,18Z)-Tetracosahexaenoyl-CoA + Hydrogen peroxide (R07950, EC 1.3.3.6). Catalysed by acyl-CoA oxidase: 131302446, 131308156, 131312337, 131322132, 131329392.
Step 6: (2E,6Z,9Z,12Z,15Z,18Z)-Tetracosahexaenoyl-CoA => (3R,6Z,9Z,12Z,15Z,18Z)-3-Hydroxytetracosapentaenoyl-CoA. Reaction R07951. No gene is listed for this step.
Step 7: (3R,6Z,9Z,12Z,15Z,18Z)-3-Hydroxytetracosapentaenoyl-CoA => (6Z,9Z,12Z,15Z,18Z)-3-Oxotetracosapentaenoyl-CoA. Reaction R07952. No gene is listed for this step.
Step 8: (6Z,9Z,12Z,15Z,18Z)-3-Oxotetracosapentaenoyl-CoA => (4Z,7Z,10Z,13Z,16Z)-Docosapentaenoyl-CoA. (4Z,7Z,10Z,13Z,16Z)-Docosapentaenoyl-CoA + Acetyl-CoA <=> CoA + (6Z,9Z,12Z,15Z,18Z)-3-Oxotetracosapentaenoyl-CoA (R07953, EC 2.3.1.16). Catalysed by acetyl-CoA acyltransferase 1: 131300387, 131314168, 131318021.

Further reactions:
- (4Z,7Z,10Z,13Z,16Z,19Z)-Docosahexaenoyl-CoA => (4Z,7Z,10Z,13Z,16Z,19Z)-Docosahexaenoic acid. (4Z,7Z,10Z,13Z,16Z,19Z)-Docosahexaenoyl-CoA + H2O <=> CoA + (4Z,7Z,10Z,13Z,16Z,19Z)-Docosahexaenoic acid (R08180, EC 3.1.2.2). Catalysed by acyl-coenzyme A thioesterase 1/2/4: 131315109.
- Palmitoyl-CoA => Hexadecanoic acid. Palmitoyl-CoA + H2O <=> CoA + Hexadecanoic acid (R01274, EC 3.1.2.2). Catalysed by acyl-coenzyme A thioesterase 1/2/4: 131315109.
- Octadecanoyl-[acyl-carrier protein] => Oleoyl-[acyl-carrier protein]. Octadecanoyl-[acyl-carrier protein] + 2 Reduced ferredoxin + Oxygen + 2 H+ <=> Oleoyl-[acyl-carrier protein] + 2 Oxidized ferredoxin + 2 H2O (R03370, EC 1.14.19.2). Catalysed by acyl-[acyl-carrier protein] desaturase: 131300502, 131300503, 131300686, 131300688, 131300690, 131300691, 131300692, 131300694, 131300697, 131300698, 131316884, 131316885.
- 3-Oxostearoyl-CoA + NADPH + H+ => NADP+ + 3-Hydroxyoctadecanoyl-CoA. 3-Oxostearoyl-CoA + NADPH + H+ <=> 3-Hydroxyoctadecanoyl-CoA + NADP+ (R07759, EC 1.1.1.330). Catalysed by 17beta-estradiol 17-dehydrogenase / very-long-chain 3-oxoacyl-CoA reductase: 131304338, 131309994, 131311632, 131311635, 131311636, 131336443.
- 3-Hydroxyoctadecanoyl-CoA => (2E)-Octadecenoyl-CoA. 3-Hydroxyoctadecanoyl-CoA <=> (2E)-Octadecenoyl-CoA + H2O (R07760, EC 4.2.1.134). Catalysed by very-long-chain (3R)-3-hydroxyacyl-CoA dehydratase: 131298278, 131302401, 131314791.
- NADPH + H+ + (2E)-Octadecenoyl-CoA => Stearoyl-CoA. (2E)-Octadecenoyl-CoA + NADPH + H+ <=> Stearoyl-CoA + NADP+ (R07761, EC 1.3.1.93). Catalysed by very-long-chain enoyl-CoA reductase: 131300093, 131321195.
- Oleoyl-CoA => (9Z)-Octadecenoic acid. Oleoyl-CoA + H2O <=> CoA + (9Z)-Octadecenoic acid (R08176, EC 3.1.2.2). Catalysed by acyl-coenzyme A thioesterase 1/2/4: 131315109.
- Links Oleoyl-CoA and Linoleoyl-CoA. Oleoyl-CoA + 2 Ferrocytochrome b5 + Oxygen + 2 H+ <=> Linoleoyl-CoA + 2 Ferricytochrome b5 + 2 H2O (R11043, EC 1.14.19.6). Catalysed by omega-6 fatty acid desaturase / acyl-lipid omega-6 desaturase (Delta-12 desaturase): 131315019, 131315020, 131324332, 131324333.
- gamma-Linolenoyl-CoA => (6Z,9Z,12Z)-Octadecatrienoic acid. gamma-Linolenoyl-CoA + H2O <=> CoA + (6Z,9Z,12Z)-Octadecatrienoic acid (R08181, EC 3.1.2.2). Catalysed by acyl-coenzyme A thioesterase 1/2/4: 131315109.
- Linoleoyl-CoA => Linoleate. Linoleoyl-CoA + H2O <=> CoA + Linoleate (R08177, EC 3.1.2.2). Catalysed by acyl-coenzyme A thioesterase 1/2/4: 131315109.
- (9Z,12Z,15Z)-Octadecatrienoyl-CoA => (9Z,12Z,15Z)-Octadecatrienoic acid. (9Z,12Z,15Z)-Octadecatrienoyl-CoA + H2O <=> CoA + (9Z,12Z,15Z)-Octadecatrienoic acid (R08178, EC 3.1.2.2). Catalysed by acyl-coenzyme A thioesterase 1/2/4: 131315109.
- Stearoyl-CoA => Octadecanoic acid. Stearoyl-CoA + H2O <=> CoA + Octadecanoic acid (R08174, EC 3.1.2.2). Catalysed by acyl-coenzyme A thioesterase 1/2/4: 131315109.
- Eicosanoyl-CoA => Icosanoic acid. Eicosanoyl-CoA + H2O <=> CoA + Icosanoic acid (R08175, EC 3.1.2.2). Catalysed by acyl-coenzyme A thioesterase 1/2/4: 131315109.
- (5Z,8Z,11Z,14Z,17Z)-Icosapentaenoyl-CoA => (5Z,8Z,11Z,14Z,17Z)-Icosapentaenoic acid. (5Z,8Z,11Z,14Z,17Z)-Icosapentaenoyl-CoA + H2O <=> CoA + (5Z,8Z,11Z,14Z,17Z)-Icosapentaenoic acid (R08179, EC 3.1.2.2). Catalysed by acyl-coenzyme A thioesterase 1/2/4: 131315109.
- 8,11,14-Eicosatrienoyl-CoA => Dihomo-gamma-linolenate. 8,11,14-Eicosatrienoyl-CoA + H2O <=> CoA + Dihomo-gamma-linolenate (R08182, EC 3.1.2.2). Catalysed by acyl-coenzyme A thioesterase 1/2/4: 131315109.
- Arachidonyl-CoA => Arachidonate. Arachidonyl-CoA + H2O <=> CoA + Arachidonate (R08183, EC 3.1.2.2). Catalysed by acyl-coenzyme A thioesterase 1/2/4: 131315109.

Modules complete in this genome:
- Fatty acid elongation in endoplasmic reticulum (M00415)
